RNA polymerase in Citrifermentans bremense R4

Genome GCF_014218275.1 (Thermodesulfobacteriota); 7 of 16 orthologous groups present.

- RpoA, DNA-directed RNA polymerase, alpha subunit/40 kD subunit (COG0202): GEOBRER4_RS16170 (WP_185243165.1, 339 aa)
- RpoB, DNA-directed RNA polymerase, beta subunit/140 kD subunit (COG0085): GEOBRER4_RS16340 (WP_185243177.1, 1371 aa)
- RpoC, DNA-directed RNA polymerase, beta' subunit/160 kD subunit (COG0086): GEOBRER4_RS16335 (WP_185243176.1, 1382 aa)
- RpoD, DNA-directed RNA polymerase, sigma subunit (sigma70/sigma32) (COG0568): GEOBRER4_RS02955 (WP_185244165.1, 285 aa), GEOBRER4_RS07975 (WP_185244946.1, 333 aa), GEOBRER4_RS18325 (WP_185243473.1, 584 aa)
- RpoN, DNA-directed RNA polymerase specialized sigma subunit, sigma54 homolog (COG1508): GEOBRER4_RS16630 (WP_185243208.1, 515 aa)
- RpoZ, DNA-directed RNA polymerase, subunit K/omega (COG1758): GEOBRER4_RS05075 (WP_085813544.1, 68 aa)
- FliA, DNA-directed RNA polymerase specialized sigma subunit (COG1191): GEOBRER4_RS18580 (WP_185243506.1, 250 aa)
Not found in this genome: RpoE (COG1595), RpoE (COG3343), RpoEps (COG5503), RpoF (COG1460), RPB5 (COG2012), RPB7 (COG1095), RPB9 (COG1594), RPB11 (COG1761), RPC10 (COG1996)
